Organism: Utricularia gibba
Source: MapMan bin assignment (PLAZA 5.0)

ATR-ATRIP sensor complex (2):
unitig_21.g20845 unitig_32.g10971

9-1-1 sensor complex (3):
unitig_62.g23595, unitig_699.g19668, unitig_748.g8257

9-1-1 complex recruiting factor (1):
unitig_37.g12438

Factor (1):
unitig_21.g20280

MapMan bin: DNA damage response > DNA damage sensing and signalling > DNA damage checkpoint activation
Identifier: 14.1.3
Parent bin: DNA damage response > DNA damage sensing and signalling
Child terms with annotated genes: DNA damage response > DNA damage sensing and signalling > DNA damage checkpoint activation > ATR-ATRIP DNA damage sensor complex (2); DNA damage response > DNA damage sensing and signalling > DNA damage checkpoint activation > 9-1-1 DNA damage sensor complex (3); DNA damage response > DNA damage sensing and signalling > DNA damage checkpoint activation > 9-1-1 complex recruiting factor (RAD17) (1); DNA damage response > DNA damage sensing and signalling > DNA damage checkpoint activation > checkpoint activation factor (MEI1) (1)
